Organism: Orbus hercynius. Proteins placed by automatic annotation (unreviewed entries).

Sub-pathway: L-glutamate 5-semialdehyde from L-glutamate
Step 1 of 2: glutamate 5-kinase (EC 2.7.2.11). Genes: proB (DES39_0623, A0A495RJ54)
  L-glutamate + ATP = L-glutamyl 5-phosphate + ADP [RHEA:14877]
Step 2 of 2: glutamate-5-semialdehyde dehydrogenase (EC 1.2.1.41). Genes: proA (DES39_0624, A0A495RJC6)
  L-glutamate 5-semialdehyde + phosphate + NADP(+) = L-glutamyl 5-phosphate + NADPH + H(+) [RHEA:19541]

Sub-pathway: L-proline from L-glutamate 5-semialdehyde
Step 1 of 1: pyrroline-5-carboxylate reductase (EC 1.5.1.2). Genes: proC (DES39_2008, A0A495RBD7), proC (DES39_0687, A0A495RJH1)
  L-proline + NADP(+) = (S)-1-pyrroline-5-carboxylate + NADPH + 2 H(+) [RHEA:14109]
  L-proline + NAD(+) = (S)-1-pyrroline-5-carboxylate + NADH + 2 H(+) [RHEA:14105]

Pathway: L-proline biosynthesis (amino-acid biosynthesis) in Orbus hercynius.
